# Solute transport > primary active transport > P-type ATPase superfamily > P5 family

Organism: Galdieria sulphuraria
Source: MapMan bin assignment (Mercator4 X4, Ensembl Plants 39)

Solute transport > primary active transport > P-type ATPase superfamily > P5 family > MIA P5-type cation-transporting ATPase (3):
Gasu_38650, Gasu_65970, Gasu_38640

Identifier: 24.1.2.5
Parent bin: Solute transport > primary active transport > P-type ATPase superfamily
Child terms with annotated genes: Solute transport > primary active transport > P-type ATPase superfamily > P5 family > MIA P5-type cation-transporting ATPase (3)
